EMBL GEMs Luteipulveratus halotolerans C296001: NAD Metabolism
Organism: Luteipulveratus halotolerans C296001
3 reactions and 2 genes.
The model file names no subsystems; reactions are grouped by the subsystem or pathway that their identifiers have in BiGG, VMH, KEGG or MetaCyc, so a group may be only a fragment of its pathway.

reaction | equation | compartment | EC | gene rule | PMID
NADS2: Nicotinate-mononucleotide adenylyltransferase | ATP + Deamino-NAD+ + L-Glutamine + H2O => AMP + L-Glutamate + H+ + NAD+ + Diphosphate | cytosol | 6.3.5.1 | WP_050671019.1 | -
NMNHYD: Nicotinamide ribonucleotide phosphohydrolase | H2O + NMN => Phosphate + N Ribosylnicotinamide C11H15N2O5 | cytosol | 3.1.3.5 | WP_050668165.1 | -
PNP: Purine nucleoside phosphorylase | Phosphate + N Ribosylnicotinamide C11H15N2O5 <=> H+ + Nicotinamide + Alpha-D-Ribose 1-phosphate | cytosol | 2.4.2.1 | - | -

Genes: WP_050671019.1, WP_050668165.1